Geranylgeranyldiphosphate biosynthesis II (plastidic)

Organism: Arachis hypogaea
Source: Plant Reactome R-AHY-1119545; GO: geranylgeranyl diphosphate biosynthetic process (GO:0033386)

Inferred computationally, by protein orthology, from the curated rice pathway; names of forms and residue numbers follow that pathway's proteins.

Parent pathway: Secondary metabolism

Steps:

(1) 3-phosphoshikimate 1-carboxyvinyltransferase
Inputs: IPPP + FAPP
Outputs: geranylgeranyl diphosphate + PPi
Location: plastid stroma
Catalyst: 3-phosphoshikimate 1-carboxyvinyltransferase, geranylgeranyl diphosphate synthase activity (EC 2.5.1.29)
Where:
  IPPP = isopentenyl diphosphate(3-)
  FAPP = 2-trans,6-trans-farnesyl diphosphate(3-)
  geranylgeranyl diphosphate = 2-trans,6-trans,10-trans-geranylgeranyl diphosphate
  3-phosphoshikimate 1-carboxyvinyltransferase = any of Homologues of 3-phosphoshikimate 1-carboxyvinyltransferase (LOC_OS09G33930.1), Homologues of 3-phosphoshikimate 1-carboxyvinyltransferase (LOC_OS01G53600.1)
  Homologues of 3-phosphoshikimate 1-carboxyvinyltransferase (LOC_OS09G33930.1) = any of LOC112771678, LOC112706610
  Homologues of 3-phosphoshikimate 1-carboxyvinyltransferase (LOC_OS01G53600.1) = any of LOC112802464, LOC112750798

Members (4): LOC112706610, LOC112750798, LOC112771678, LOC112802464